MapMan bin: Cell wall organisation > lignin > monolignol biosynthesis > Cyt-P450 hydroxylase electron supply
Species: Punica granatum
Database: MapMan bin assignment (PLAZA 5.0)
Identifier: 21.6.1.10
Parent bin: Cell wall organisation > lignin > monolignol biosynthesis
Child terms with annotated genes: Cell wall organisation > lignin > monolignol biosynthesis > Cyt-P450 hydroxylase electron supply > NADPH:cytochrome P450 reductase (CPR) (2)

Cell wall organisation > lignin > monolignol biosynthesis > Cyt-P450 hydroxylase electron supply > NADPH:cytochrome P450 reductase (CPR) (2):
PGR042G3763 PGR044G1953
